Lipoprotein biosynthesis (signal peptide cleavage) in Stenomitos frigidus ULC18

Class: Protein modification. Proteins placed by automatic annotation (unreviewed entries).

Other members. Genes: lspA (C7B82_03690, A0A2T1ELL4)
